# Pentose phosphate pathway - Streptococcus pyogenes MGAS5005 (serotype M1)
KEGG pathway spz00030
Organism: Streptococcus pyogenes MGAS5005 (serotype M1) (Prokaryotes > Bacteria > Bacilli > Streptococcus)
Derived from the reference map by orthology, which does not show that the pathway is active here.
Class: Metabolism > Carbohydrate metabolism

The pentose phosphate pathway is a process of glucose turnover that produces NADPH as reducing equivalents and pentoses as essential parts of nucleotides. There are two different phases in the pathway. One is irreversible oxidative phase in which glucose-6P is converted to ribulose-5P by oxidative decarboxylation, and NADPH is generated. The other is reversible non-oxidative phase in which phosphorylated sugars are interconverted to generate xylulose-5P, ribulose-5P, and ribose-5P. Phosphoribosyl pyrophosphate (PRPP) formed from ribose-5P is an activated compound used in the biosynthesis of histidine and purine/pyrimidine nucleotides. This pathway map also shows the Entner-Doudoroff pathway where 6-P-gluconate is dehydrated and then cleaved into pyruvate and glyceraldehyde-3P.

## Pentose phosphate pathway, non-oxidative phase, fructose-6P => ribose-5P (module M00007, complete in this genome)
(1) D-Fructose 6-phosphate + D-Glyceraldehyde 3-phosphate <=> D-Erythrose 4-phosphate + D-Xylulose 5-phosphate (R01067, EC 2.2.1.1). Catalysed by transketolase: tkt (M5005_Spy1375).
(2) D-Erythrose 4-phosphate + D-Fructose 6-phosphate <=> Sedoheptulose 7-phosphate + D-Glyceraldehyde 3-phosphate. Sedoheptulose 7-phosphate + D-Glyceraldehyde 3-phosphate <=> D-Erythrose 4-phosphate + D-Fructose 6-phosphate (R08575, EC 2.2.1.2). Catalysed by transaldolase: M5005_Spy1376, M5005_Spy1661.
(3) Sedoheptulose 7-phosphate + D-Glyceraldehyde 3-phosphate <=> D-Ribose 5-phosphate + D-Xylulose 5-phosphate (R01641, EC 2.2.1.1). Catalysed by transketolase: tkt.
(4) D-Xylulose 5-phosphate <=> D-Ribulose 5-phosphate. D-Ribulose 5-phosphate <=> D-Xylulose 5-phosphate (R01529, EC 5.1.3.1). Catalysed by ribulose-phosphate 3-epimerase: rpe (M5005_Spy0224).
(5) D-Ribulose 5-phosphate <=> D-Ribose 5-phosphate. D-Ribose 5-phosphate <=> D-Ribulose 5-phosphate (R01056, EC 5.3.1.6). Catalysed by ribose 5-phosphate isomerase A: rpiA (M5005_Spy0695).

## Pentose phosphate pathway (Pentose phosphate cycle) (module M00004, partly present)
(1) beta-D-Glucose 6-phosphate => D-Glucono-1,5-lactone 6-phosphate. Reaction R02736 or R10907. No gene is listed for this step.
(2) D-Glucono-1,5-lactone 6-phosphate => 6-Phospho-D-gluconate. Reaction R02035. No gene is listed for this step.
(3) 6-Phospho-D-gluconate => D-Ribulose 5-phosphate. Reaction R01528 or R10221. No gene is listed for this step.
(4) D-Ribulose 5-phosphate <=> D-Xylulose 5-phosphate. Reaction R01529 (rpe), as in step 4 of module M00007.
(5) From the product of step 3: D-Ribulose 5-phosphate <=> D-Ribose 5-phosphate. Reaction R01056 (rpiA), as in step 5 of module M00007.
(6) D-Ribose 5-phosphate + D-Xylulose 5-phosphate <=> Sedoheptulose 7-phosphate + D-Glyceraldehyde 3-phosphate. Reaction R01641 (tkt), as in step 3 of module M00007.
(7) Sedoheptulose 7-phosphate + D-Glyceraldehyde 3-phosphate <=> D-Erythrose 4-phosphate + D-Fructose 6-phosphate. Reaction R08575 (M5005_Spy1376, M5005_Spy1661), as in step 2 of module M00007.
(8) D-Erythrose 4-phosphate + D-Xylulose 5-phosphate <=> D-Fructose 6-phosphate + D-Glyceraldehyde 3-phosphate. Reaction R01067 (tkt), as in step 1 of module M00007.
(9) D-Fructose 6-phosphate <=> alpha-D-Glucose 6-phosphate. alpha-D-Glucose 6-phosphate <=> D-Fructose 6-phosphate (R13199, EC 5.3.1.9). Catalysed by glucose-6-phosphate isomerase: pgi (M5005_Spy0185).
(10) alpha-D-Glucose 6-phosphate <=> beta-D-Glucose 6-phosphate (R02739, EC 5.3.1.9). Catalysed by glucose-6-phosphate isomerase: pgi.

## Formaldehyde assimilation, ribulose monophosphate pathway (module M00345, partly present)
(1) D-Ribulose 5-phosphate + Formaldehyde <=> D-arabino-Hex-3-ulose 6-phosphate. Reaction R05338. No gene is listed for this step.
(2) D-arabino-Hex-3-ulose 6-phosphate <=> D-Fructose 6-phosphate. Reaction R05339. No gene is listed for this step.
(3) D-Fructose 6-phosphate => D-Fructose 1,6-bisphosphate. ATP + D-Fructose 6-phosphate <=> ADP + D-Fructose 1,6-bisphosphate (R00756, EC 2.7.1.11). Catalysed by 6-phosphofructokinase 1: pfk (M5005_Spy0989).
(4) D-Fructose 1,6-bisphosphate <=> D-Glyceraldehyde 3-phosphate. D-Fructose 1,6-bisphosphate <=> Glycerone phosphate + D-Glyceraldehyde 3-phosphate (R01068, EC 4.1.2.13). Catalysed by fructose-bisphosphate aldolase, class II: fba (M5005_Spy1607).

## Further reactions
- 2-Dehydro-3-deoxy-6-phospho-D-gluconate <=> D-Glyceraldehyde 3-phosphate + Pyruvate (R05605, EC 4.1.2.14). Catalysed by 2-dehydro-3-deoxyphosphogluconate aldolase / (4S)-4-hydroxy-2-oxoglutarate aldolase: kgdA (M5005_Spy0527).
- D-Ribose 5-phosphate <=> 5-Phospho-alpha-D-ribose 1-diphosphate. ATP + D-Ribose 5-phosphate <=> AMP + 5-Phospho-alpha-D-ribose 1-diphosphate (R01049, EC 2.7.6.1). Catalysed by ribose-phosphate pyrophosphokinase: prsA.2 (M5005_Spy0018), M5005_Spy0845.
- 2-Dehydro-3-deoxy-D-gluconate => 2-Dehydro-3-deoxy-6-phospho-D-gluconate. ATP + 2-Dehydro-3-deoxy-D-gluconate <=> ADP + 2-Dehydro-3-deoxy-6-phospho-D-gluconate (R01541, EC 2.7.1.45). Catalysed by 2-dehydro-3-deoxygluconokinase: M5005_Spy0526.
- D-Glyceraldehyde 3-phosphate => 3-Phospho-D-glycerate. D-Glyceraldehyde 3-phosphate + NADP+ + H2O <=> 3-Phospho-D-glycerate + NADPH + H+ (R01058, EC 1.2.1.9). Catalysed by glyceraldehyde-3-phosphate dehydrogenase (NADP+): gapN (M5005_Spy1119).
- alpha-D-Glucose 6-phosphate <=> beta-D-Fructose 6-phosphate (R02740, EC 5.3.1.9). Catalysed by glucose-6-phosphate isomerase: pgi.
- alpha-D-Ribose 1-phosphate <=> D-Ribose 5-phosphate (R01057, EC 5.4.2.2, 5.4.2.7). Catalysed by phosphoglucomutase: pgmA (M5005_Spy0938), M5005_Spy1235; phosphopentomutase: deoB (M5005_Spy0696).
- 2-Deoxy-D-ribose 1-phosphate <=> 2-Deoxy-D-ribose 5-phosphate (R02749, EC 5.4.2.7). Catalysed by phosphopentomutase: deoB.
- 2-Deoxy-D-ribose 5-phosphate <=> D-Glyceraldehyde 3-phosphate. 2-Deoxy-D-ribose 5-phosphate <=> D-Glyceraldehyde 3-phosphate + Acetaldehyde (R01066, EC 4.1.2.4). Catalysed by deoxyribose-phosphate aldolase: deoC (M5005_Spy1585).

## Compounds on the reference map, across all species
Pyruvate; D-Glucose; D-Fructose 6-phosphate; D-Ribose 5-phosphate; D-Glyceraldehyde 3-phosphate; 5-Phospho-alpha-D-ribose 1-diphosphate; D-Ribose; 3-Phospho-D-glycerate; D-Glucono-1,5-lactone; D-Ribulose 5-phosphate; 2-Dehydro-3-deoxy-D-gluconate; beta-D-Glucose; D-Xylulose 5-phosphate; D-Gluconic acid; D-Glycerate; D-Erythrose 4-phosphate; 6-Phospho-D-gluconate; D-Fructose 1,6-bisphosphate; D-Glyceraldehyde; alpha-D-Ribose 1-phosphate; 2-Phospho-D-glycerate; alpha-D-Glucose 6-phosphate; 2-Deoxy-D-ribose 1-phosphate; 2-Deoxy-D-ribose 5-phosphate; D-Ribose 1,5-bisphosphate; beta-D-Glucose 6-phosphate; D-Ribulose 1,5-bisphosphate; 6-Phospho-2-dehydro-D-gluconate; D-Glucono-1,5-lactone 6-phosphate; Deoxyribose; Sedoheptulose; 2-Amino-2-deoxy-D-gluconate; 2-Dehydro-3-deoxy-6-phospho-D-gluconate; Sedoheptulose 7-phosphate; D-arabino-Hex-3-ulose 6-phosphate; 2-Keto-D-gluconic acid; D-Glucosaminate-6-phosphate

## Modules complete in this genome
- PRPP biosynthesis, ribose-5P => PRPP (M00005)
- Pentose phosphate pathway, non-oxidative phase, fructose-6P => ribose-5P (M00007)

## Related pathways
- Glycolysis / Gluconeogenesis; Pentose and glucuronate interconversions; Galactose metabolism; Purine metabolism; Pyrimidine metabolism; Histidine metabolism; Glyoxylate and dicarboxylate metabolism; Vitamin B6 metabolism
